UTP and CTP de novo biosynthesis

Organism: Prunus persica
Source: PpersicaCyc enzyme list, placed on PMN pathways by enzyme name (computationally predicted pathway/genome database)

Identifier: PWY-7176
Pathway class: Pyrimidine Ribonucleotide De Novo Biosynthesis
Part of: superpathway of pyrimidine deoxyribonucleotides de novo biosynthesis; superpathway of pyrimidine ribonucleosides salvage; superpathway of pyrimidine ribonucleotides de novo biosynthesis; superpathway of pyrimidine nucleobases salvage
Linked pathways: UMP -> pyrimidine nucleobases salvage I -> UMP biosynthesis I; CTP -> pyrimidine deoxyribonucleotides de novo biosynthesis I
Evidence in the reference record: experimental

Summary (from the reference record of this pathway):
General Background Pyrimidine and purine nucleotides are found in all living organisms. They are essential components of nucleic acids, and play a crucial role in growth, development and reproduction, as well as in a large number of essential metabolic progressions such as interconversions from sugars to polysaccharides, glycoproteins and phospholipids [PMID 9576794, 12369616, 16024685, 16669783]. The de novo pyrimidine nucleotide biosynthetic pathway (see UMP biosynthesis I) converts hydrogencarbonate, L-glutamine, L-aspartate and 5-phospho-α-D-ribose 1-diphosphate (PRPP) to UMP (UMP). This pathway appears to be one of the most ancient biochemical pathways as it is evolutionary conserved in all species. UMP is subsequently converted to other pyrimidines, as described in this pathway. About This Pathway The de novo biosynthesis of pyrimidine nucleotides starts with UMP, and proceeds via UDP to UTP. CTP is only formed de novo by deamination of UTP. The first enzyme of the pathway, UMP kinase, catalyzes the phosphorylation of UMP to form UDP. The eukaryotic enzyme also catalyzes the phosphorylation of CMP to CDP, and was thus named UMP/CMP kinase [PMID 15604701]. The next enzyme in the pathway, nucleoside diphosphate kinase (NDK), catalyzes a reaction in which the terminal phosphate of a nucleoside-triphosphate is transferred to a nucleoside-diphosphate - in this case, the transfer of a phosphate from the purine ATP to the pyrimidine UDP, forming UTP. The enzyme has a broad substrate specificity, and is involved in the biosynthesis of several nucleoside-triphosphates, including formation of CTP from CDP. In the plant Arabidopsis thaliana the enzyme is encoded by a small gene family and has been demonstrated to mediate polar auxin transport [PMID 15927941] and interact with other proteins conferring stress tolerance [PMID 12506203]. Interconversion between thymidine and cytidine nucleotides is made possible by the glutamine (or ammonia)-dependent enzyme CTP synthase.

Reaction steps:
1. ATP + UMP => ADP + UDP (EC 2.7.4.22, 2.7.4.14; RXN-12002)
   enzyme: UMP kinase, encoded by Prupe.2G090800, Prupe.2G114000, Prupe.6G157900, Prupe.8G036000, Prupe.7G120600, Prupe.3G246400
2. ATP + UDP => ADP + UTP (EC 2.7.4.6; UDPKIN-RXN)
   no enzyme is linked to this step in the database
3. ATP + UTP + L-glutamine + H2O => 2 H+ + ADP + phosphate + CTP + L-glutamate (EC 6.3.4.2; CTPSYN-RXN)
   enzyme: CTP synthetase, encoded by Prupe.2G069100, Prupe.5G033800, Prupe.5G049900, Prupe.4G123800, Prupe.8G269700, Prupe.4G123500

Genes (12): Prupe.2G090800, Prupe.2G114000, Prupe.6G157900, Prupe.8G036000, Prupe.7G120600, Prupe.3G246400, Prupe.2G069100, Prupe.5G033800, Prupe.5G049900, Prupe.4G123800, Prupe.8G269700, Prupe.4G123500
